A KEGG organism pathway
Organism: Mycoplasma aquilae (Prokaryotes > Bacteria > Mycoplasmatota > Mycoplasma)
Projected from a reference pathway through KEGG orthologs, so not all of it need apply to this organism.
Only part of this genome's gene assignments is listed here.

Genes
- dnaG (ACM0IS_01685): DNA primase [K02316; EC 2.7.7.101]
- dnaE (ACM0IS_02075): DNA polymerase III subunit alpha [K02337; EC 2.7.7.7]
- dnaX (ACM0IS_03110): DNA polymerase III subunit gamma/tau [K02343; EC 2.7.7.7]
- ruvA (ACM0IS_00770): Holliday junction branch migration protein RuvA [K03550]
- recA (ACM0IS_00430): recombination protein RecA [K03553]
- ACM0IS_03980: ATP-dependent DNA helicase [K03581; EC 3.1.11.5]
- recO (ACM0IS_02820): DNA repair protein RecO (recombination protein O) [K03584]
- recU (ACM0IS_02860): recombination protein U [K03700]

Name of this pathway: Homologous recombination - Mycoplasma aquilae
KEGG pathway maql03440
Class: Genetic Information Processing > Replication and repair

Homologous recombination (HR) is essential for the accurate repair of DNA double-strand breaks (DSBs), potentially lethal lesions. HR takes place in the late S-G2 phase of the cell cycle and involves the generation of a single-stranded region of DNA, followed by strand invasion, formation of a Holliday junction, DNA synthesis using the intact strand as a template, branch migration and resolution. It is investigated that RecA/Rad51 family proteins play a central role. The breast cancer susceptibility protein Brca2 and the RecQ helicase BLM (Bloom syndrome mutated) are tumor suppressors that maintain genome integrity, at least in part, through HR.
